Organism: Mus musculus
Source: Rat Genome Database disease ontology annotations
Evidence codes: ISO sequence orthology

Genes annotated directly (1):
- Pik3r1 (phosphoinositide-3-kinase regulatory subunit 1): ISO from ClinVar PMID:20713702

Disease: epithelial-myoepithelial carcinoma
Identifier: DOID:5309
Parent terms: is a salivary gland cancer
